Complement and coagulation cascades - Capricornis sumatraensis (Sumatran serow)
KEGG pathway csum04610
Organism: Capricornis sumatraensis (Sumatran serow) (Eukaryotes > Animals > Mammals > Artiodactyla)
Projected from a reference pathway through KEGG orthologs, so not all of it need apply to this organism.
Class: Organismal Systems > Immune system

[Interactions and regulation (reference wiring, genes placed by orthology)]
- F7 activates Coagulation factor VIIa.
- The complex of Complement C3(H2O) + CFD activates Complement C3(H2O)/Complement factor Bb.
- SERPINC1/SERPINA5 inhibits Coagulation factor IXa.
- The complex of Coagulation factor IXa + Coagulation factor VIIIa activates F10.
- F10 activates Coagulation factor Xa.
- The complex of VWF + F8 activates Coagulation factor VIIIa.
- SERPINC1/SERPING1 inhibits Coagulation factor XIa, Coagulation factor XIIa and Plasma kallikrein.
- Coagulation factor XIIa activates F11 and 138078880 [KLKB1].
- F11 activates Coagulation factor XIa.
- Coagulation factor XIa activates F9.
- F9 activates Coagulation factor IXa.
- 138078880 [KLKB1] activates Plasma kallikrein.
- Plasma kallikrein activates F12, KNG1 and PLG.
- F12 activates Coagulation factor XIIa.
- KNG1 activates Bradykinin.
- Bradykinin activates BDKRB1/BDKRB2.
- PLG activates Plasmin.
- Plasmin activates C5.
- C5 activates Complement component 5b and C5a anaphylatoxin.
- C5a anaphylatoxin activates C5AR1.
- SERPING1 inhibits C1QA group (C1QA, C1QB, C1QC, C1R, C1S) and the complex of MBL2/138087439 [MBL] + MASP1/MASP2.
- C1QA group activates 138069662 [C4] and C2.
- 138069662 [C4] activates Complement component 4b/Complement component 2a.
- C2 activates Complement component 4b/Complement component 2a.
- The complex of MBL2/138087439 [MBL] + MASP1/MASP2 activates 138069662 [C4] and C2.
- CFD activates the complex of Complement C3(H2O) + CFB.
- TFPI inhibits Coagulation factor VIIa and Coagulation factor Xa.
- The complex of F3 + Coagulation factor VIIa activates F10.
- The complex of Coagulation factor Xa + Coagulation factor Va activates F2.
- F2 activates Thrombin.
- Thrombin activates FGA/FGB/FGG, F13A1/F13B, F2R, F2RL2/F2RL3, CPB2 and C5.
- F13A1/F13B activates Coagulation factor XIIIa.
- CPB2 inhibits Plasmin.
- FGA/FGB/FGG activates Fibrin.
- F5 activates Coagulation factor Va.
- SERPINA5 inhibits APC.
- APC inhibits SERPINE1/SERPINA5/SERPINE2.
- APC activates F2R.
- SERPINE1/SERPINA5/SERPINE2 inhibits PLAT and PLAU.
- PLAU activates PLG and PLAUR.
- PLAT activates PLG.
- C3a anaphylatoxin activates C3AR1.
- The complex of Complement component 3b + CFD activates Complement component 3b/Complement factor Bb.
- CFD activates the complex of Complement component 3b + CFB.
- 138090309 [CFHR1_2_3] group (138090309 [CFHR1_2_3], 138090330 [CFHR1_2_3], 138090498 [CFHR1_2_3], 138090328 [CFHR5]) inhibits CFH.
- SERPINC1/SERPINA5 inhibits Coagulation factor Xa.
- The complex of Thrombin + THBD + PROCR activates PROC.
- PROC activates APC.
- The complex of APC + PROS1 inhibits Coagulation factor Va and Coagulation factor VIIIa.
- 138077662 [A2M] inhibits PLAU.
- SERPING1/138094852 [SERPINA1] inhibits PLAU.
- The complex of C4BPA group (C4BPA, 138090702 [C4BPA], 138090305 [CD46], 138090306 [CD46], 138090308 [CD46]) + CFI activates Complement component 4b.
- Complement component 4b/Complement component 2a/Complement component 3b activates C5.
- Complement component 3b/Complement factor Bb activates C5.
- The complex of CFI + CFH group (CFH, 138090305 [CD46], 138090306 [CD46], 138090308 [CD46]) activates Complement component 3b.
- Complement component 3b activates VSIG4.
- SERPINC1 group (SERPINC1, SERPINA5, SERPIND1, SERPINE2) inhibits Thrombin.
- 138077662 [A2M] inhibits Thrombin.
- 138077662 [A2M] inhibits Plasmin.
- SERPINE2/SERPING1/138094852 [SERPINA1] inhibits Plasmin.
- CD59 inhibits Complement component 5b.
- CFI activates Complement iC3b.
- Complement iC3b activates VSIG4, CR2, ITGAM/ITGB2 and ITGAX/ITGB2.
- Complement component 3d activates CR2.
- CLU inhibits Complement component 5b.
- VTN inhibits the complex of C6 group (C6, C7, C8A, C8B, C8G, C9) + Complement component 5b.

[Genes]
- CPB2 (138089358): carboxypeptidase B2 [K01300; EC 3.4.17.20]
- F2 (138092349): coagulation factor II (thrombin) [K01313; EC 3.4.21.5]
- F10 (138088991): coagulation factor X [K01314; EC 3.4.21.6]
- PLG (138089977): plasminogen [K01315; EC 3.4.21.7]
- F7 (138089076): coagulation factor VII [K01320; EC 3.4.21.21]
- F9 (138070830): coagulation factor IX (Christmas factor) [K01321; EC 3.4.21.22]
- F11 (138078962): coagulation factor XI [K01323; EC 3.4.21.27]
- 138078880: plasma kallikrein [K01324; EC 3.4.21.34]
- F12 (138085775): coagulation factor XII (Hageman factor) [K01328; EC 3.4.21.38]
- C1R (138077747): complement component 1, r subcomponent [K01330; EC 3.4.21.41]
- C1S (138078151): complement component 1, s subcomponent [K01331; EC 3.4.21.42]
- C2 (138069480): complement component 2 [K01332; EC 3.4.21.43]
- CFI (138081754): complement factor I [K01333; EC 3.4.21.45]
- CFD (138085948): complement factor D [K01334; EC 3.4.21.46]
- CFB (138069479): complement factor B [K01335; EC 3.4.21.47]
- PLAT (138078078): tissue plasminogen activator [K01343; EC 3.4.21.68]
- PROC (138075403): protein C (activated) [K01344; EC 3.4.21.69]
- PLAU (138087363): urokinase plasminogen activator [K01348; EC 3.4.21.73]
- KNG1 (138072807): kininogen [K03898]
- F8 (138070815): coagulation factor VIII [K03899]
- VWF (138079338): (RefSeq) von Willebrand factor isoform X1 [K03900]
- F3 (138074101): coagulation factor III (tissue factor) [K03901]
- F5 (138090138): coagulation factor V (labile factor) [K03902]
- FGA (138093485): fibrinogen alpha chain [K03903]
- FGB (138093677): fibrinogen beta chain [K03904]
- FGG (138093749): fibrinogen gamma chain [K03905]
- F13B (138090329): coagulation factor XIII B polypeptide [K03906]
- THBD (138091375): thrombomodulin [K03907]
- PROS1 (138078985): protein S [K03908]
- TFPI (138075992): tissue factor pathway inhibitor [K03909]
- 138077662: alpha-2-macroglobulin [K03910]
- SERPINC1 (138090820): antithrombin III [K03911]
- SERPIND1 (138093693): heparin cofactor II [K03912]
- SERPINA5 (138095062): protein C inhibitor [K03913]
- F2R (138073001): coagulation factor II (thrombin) receptor [K03914]
- BDKRB1 (138095553): bradykinin receptor B1 [K03915]
- BDKRB2 (138095486): bradykinin receptor B2 [K03916]
- F13A1 (138069236): coagulation factor XIII A1 polypeptide [K03917; EC 2.3.2.13]
- SERPINE1 (138075588): plasminogen activator inhibitor 1 [K03982]
- 138094852: alpha-1-antitrypsin [K03984]
- PLAUR (138096006): plasminogen activator, urokinase receptor [K03985]
- C1QA (138076582): complement C1q subcomponent subunit A [K03986]
- C1QB (138076021): complement C1q subcomponent subunit B [K03987]
- C1QC (138075943): complement C1q subcomponent subunit C [K03988]
- 138069662: LOW QUALITY PROTEIN: complement C4-A-like [K03989]
- MBL2 (138070148): mannose-binding lectin [K03991]
- 138087439: mannose-binding lectin [K03991]
- MASP1 (138073551): mannan-binding lectin serine protease 1 [K03992; EC 3.4.21.-]
- MASP2 (138090837): mannan-binding lectin serine protease 2 [K03993; EC 3.4.21.104]
- C5 (138080838): complement component 5 [K03994]
- C6 (138094374): complement component 6 [K03995]
- C7 (138094403): complement component 7 [K03996]
- C8A (138074218): complement component 8 subunit alpha [K03997]
- C8B (138072976): complement component 8 subunit beta [K03998]
- C8G (138091838): complement component 8 subunit gamma [K03999]
- C9 (138094421): complement component 9 [K04000]
- SERPING1 (138092420): C1 inhibitor [K04001]
- 138090702: complement component 4 binding protein alpha [K04002]
- C4BPA (138090874): complement component 4 binding protein alpha [K04002]
- CFH (138090486): complement factor H [K04004]
- CD55 (138090876): decay accelerating factor [K04006]
- 138090305: membrane cofactor protein-like [K04007]
- 138090306: membrane cofactor protein-like [K04007]
- 138090308: membrane cofactor protein-like [K04007]
- CD59 (138092596): CD59 antigen [K04008]
- C3AR1 (138079255): C3a anaphylatoxin chemotactic receptor [K04009]
- C5AR1 (138096269): C5a anaphylatoxin chemotactic receptor 1 [K04010]
- CR2 (138090703): complement receptor type 2 [K04012]
- F2RL2 (138074520): coagulation factor II (thrombin) receptor-like 2 [K04235]
- F2RL3 (138086591): coagulation factor II (thrombin) receptor-like 3 [K04236]
- VTN (138083155): vitronectin [K06251]
- ITGAM (138075843): integrin alpha M [K06461]
- ITGAX (138075987): integrin alpha X [K06462]
- ITGB2 (138078867): integrin beta 2 [K06464]
- PROCR (138091786): protein C receptor, endothelial (EPCR) [K06557]
- SERPINE2 (138076057): glia-derived nexin [K16643]
- CLU (138081077): (RefSeq) clusterin isoform X1 [K17252]
- VSIG4 (138071084): V-set and immunoglobulin domain-containing protein 4 [K19822]
- 138090309: complement factor H-related protein 1-like [K23815]
- 138090330: complement factor H-related protein 2-like [K23815]
- 138090498: complement factor H-related protein 3-like [K23815]
- 138090328: complement factor H-related protein 5 [K23817]
- ADTRP (138069456): androgen-dependent TFPI-regulating protein [K29010]
